Type IV secretion system in Niabella soli DSM 19437

Genome GCF_000243115.2 (Bacteroidota); 1 of 18 orthologous groups present.

- VirJ, Type IV secretion/DNA transfer system protein VirJ (COG3946): NIASO_RS06945 (WP_008584896.1, 219 aa)
Not found in this genome: VirB1 (COG6031), VirB2 (COG3838), VirB3 (COG3702), VirB4 (COG3451), VirB5 (COG6032), VirB6 (COG3704), VirB7 (COG6033), VirB8 (COG3736), VirB9 (COG3504), VirB10 (COG2948), VirB11 (COG0630), VirD2 (COG3843), VirD4 (COG3505), TraF (COG4959), TrbD (COG5268), TrbF (COG3701), TrbL (COG3846)
